IL1RAPL1
Organism: Bos taurus

Receptors in cell-cell communication lists:
- PTPRD: listed by ConnectomeDB2025; inferred from the human pair; PMID 21926414